L-homocysteine biosynthesis in Luteimonas marina

Class: Amino-acid biosynthesis. Proteins placed by automatic annotation (unreviewed entries).

Sub-pathway: L-homocysteine from S-adenosyl-L-homocysteine
Step 1 of 1: adenosylhomocysteinase (EC 3.13.2.1). Genes: ahcY (FQY83_07040, A0A5C5U670)
  S-adenosyl-L-homocysteine + H2O = L-homocysteine + adenosine [RHEA:21708]
